One subsystem of EMBL GEMs Roseateles depolymerans KCTC 42856, a genome-scale metabolic model of Roseateles depolymerans KCTC 42856: 14 reactions and 17 genes.
The model file names no subsystems; reactions are grouped by the subsystem or pathway that their identifiers have in BiGG, VMH, KEGG or MetaCyc, so a group may be only a fragment of its pathway.

- Cys-Gly + H2O -> L-Cysteine + Glycine in the cytosol. Alanyl aminopeptidase (cys-gly) (EC 3.4.13.18), encoded by WP_058934758.1 or WP_058934965.1 or WP_058937059.1 or WP_083526015.1.
- O-Acetyl-L-serine + Reduced thioredoxin + Thiosulfate <-> Acetate + L-Cysteine + H+ + Sulfite + Oxidized thioredoxin in the cytosol. Cysteine synthase  Thiosulfate (EC 2.5.1.47, 2.5.1.49, 4.2.99.8), encoded by WP_058934110.1.
- L-Cysteine + H2O -> Hydrogen sulfide + Ammonium + Pyruvate in the cytosol. Cysteine Desulfhydrase (EC 4.4.1.8), encoded by WP_058935876.1.
- O-Acetyl-L-serine + Hydrogen sulfide -> Acetate + L-Cysteine + H+ in the cytosol. Cysteine synthase (EC 2.5.1.65), encoded by WP_058934110.1 or WP_058935405.1.
- L-Cysteine -> L-Alanine + Sulfur in the cytosol. Cysteine desulfurase, encoded by WP_058934758.1.
- O-Acetyl-L-serine + Hydrogen sulfide -> Acetate + L-Cysteine in the cytosol. Cysteine synthase (EC 2.5.1.47, 2.5.1.65), encoded by WP_058934110.1.
- ATP + GTP + H2O + Sulfate -> Adenosine 5'-phosphosulfate + GDP + Phosphate + Diphosphate in the cytosol. Sulfate adenyltransferase (EC 2.7.7.4), encoded by WP_058933581.1 or (WP_058936340.1 and WP_058936341.1).
- Adenosine 5'-phosphosulfate + ATP -> ADP + H+ + 3'-Phosphoadenylyl sulfate in the cytosol. Adenylyl-sulfate kinase (EC 2.7.1.25), encoded by WP_058936318.1 or (WP_058936340.1 and WP_058936341.1).
- 3'-Phosphoadenylyl sulfate + Reduced thioredoxin -> 2 H+ + Adenosine 3',5'-bisphosphate + Sulfite + Oxidized thioredoxin in the cytosol. Phosphoadenylyl-sulfate reductase (thioredoxin) (EC 1.8.4.8), encoded by WP_058934868.1.
- H2O + Adenosine 3',5'-bisphosphate -> AMP + Phosphate in the cytosol. 3',5'-bisphosphate nucleotidase (EC 3.1.3.7), no gene assigned.
- Glutaredoxin (reduced) + 3'-Phosphoadenylyl sulfate -> Glutaredoxin (oxidized) + 2 H+ + Adenosine 3',5'-bisphosphate + Sulfite in the cytosol. Phosphoadenylyl-sulfate reductase (glutaredoxin) (EC 1.8.4.8), encoded by WP_058936499.1.
- Acetyl-CoA + L-Serine <-> O-Acetyl-L-serine + CoA in the cytosol. Serine O-acetyltransferase (EC 2.3.1.30), encoded by WP_058935126.1 or WP_058935430.1 or WP_083525799.1.
- O-Acetyl-L-serine + Thiosulfate -> Acetate + S-Sulfo-L-cysteine in the cytosol. O-acetyl-L-serine sulfhydrylase (EC 2.5.1.47), encoded by WP_058934110.1 or WP_058934533.1 or WP_058935405.1.
- 2 Reduced glutathione + S-Sulfo-L-cysteine -> L-Cysteine + Oxidized glutathione + H+ + Sulfite in the cytosol. S-sulfo-L-cysteine sulfite lyase, no gene assigned.

Genes: WP_058936318.1, WP_058936340.1, WP_058936341.1, WP_058934110.1, WP_058934758.1, WP_058934965.1, WP_058937059.1, WP_083526015.1, WP_058935876.1, WP_058935405.1, WP_058934868.1, WP_058936499.1, WP_058933581.1, WP_058935126.1, WP_058935430.1, WP_083525799.1, WP_058934533.1

Subsystem: Cysteine Metabolism